Benzoate degradation - Campylobacter jejuni subsp. jejuni NCTC 11168 = ATCC 700819
KEGG pathway cje00362
Organism: Campylobacter jejuni subsp. jejuni NCTC 11168 = ATCC 700819 (Prokaryotes > Bacteria > Campylobacterota > Campylobacter)
The steps and any description are KEGG's general ones. This genome's genes are matched to them by orthology.
Class: Metabolism > Xenobiotics biodegradation and metabolism

[Reactions]
  2-Hydroxymuconate <=> gamma-Oxalocrotonate (R03966, EC 5.3.2.6). Catalysed by 4-oxalocrotonate tautomerase: Cj1255.
